A KEGG organism pathway
Organism: Trematomus bernacchii (emerald rockcod) (Eukaryotes > Animals > Fishes > other Teleostei)
Projected from a reference pathway through KEGG orthologs, so not all of it need apply to this organism.

[Reaction sequence 1 (genes listed for only part of it)]
1) L-Methionine => S-Adenosyl-L-methionine. Orthophosphate + Diphosphate + S-Adenosyl-L-methionine <=> ATP + L-Methionine + H2O (R00177, EC 2.5.1.6). Catalysed by S-adenosylmethionine synthetase: mat2ab (117496828), 117474113, mat1a (117499659), mat2aa (117476630), mat2al (117476802).
2) S-Adenosyl-L-methionine => S-Adenosylmethioninamine. S-Adenosyl-L-methionine + H+ <=> S-Adenosylmethioninamine + CO2 (R00178, EC 4.1.1.50). Catalysed by S-adenosylmethionine decarboxylase: amd1 (117498405).
3) S-Adenosylmethioninamine => 5'-Methylthioadenosine. S-Adenosylmethioninamine + Putrescine <=> 5'-Methylthioadenosine + Spermidine (R01920, EC 2.5.1.16). Catalysed by spermidine synthase: srm (117494476).
4) 5'-Methylthioadenosine => 5-Methylthio-D-ribose. Reaction R01401. No gene is listed for this step.
5) 5-Methylthio-D-ribose => S-Methyl-5-thio-D-ribose 1-phosphate. Reaction R04143. No gene is listed for this step.
- Alternative to steps 4-5: 5'-Methylthioadenosine => S-Methyl-5-thio-D-ribose 1-phosphate. 5'-Methylthioadenosine + Orthophosphate <=> Adenine + S-Methyl-5-thio-D-ribose 1-phosphate (R01402, EC 2.4.2.28). Catalysed by 5'-methylthioadenosine phosphorylase: mtap (117482167).
6) S-Methyl-5-thio-D-ribose 1-phosphate <=> S-Methyl-5-thio-D-ribulose 1-phosphate (R04420, EC 5.3.1.23). Catalysed by methylthioribose-1-phosphate isomerase: mri1 (117474700).
7) S-Methyl-5-thio-D-ribulose 1-phosphate => 2,3-Diketo-5-methylthiopentyl-1-phosphate. S-Methyl-5-thio-D-ribulose 1-phosphate <=> 2,3-Diketo-5-methylthiopentyl-1-phosphate + H2O (R07392, EC 4.2.1.109). Catalysed by methylthioribulose-1-phosphate dehydratase: apip (117471876).
8) 2,3-Diketo-5-methylthiopentyl-1-phosphate => 2-Hydroxy-3-keto-5-methylthiopentenyl-1-phosphate. Reaction R07393. No gene is listed for this step.
9) 2-Hydroxy-3-keto-5-methylthiopentenyl-1-phosphate => 1,2-Dihydroxy-5-(methylthio)pent-1-en-3-one. Reaction R07394. No gene is listed for this step.
- Alternative to steps 8-9: 2,3-Diketo-5-methylthiopentyl-1-phosphate => 1,2-Dihydroxy-5-(methylthio)pent-1-en-3-one. 2,3-Diketo-5-methylthiopentyl-1-phosphate + H2O <=> 1,2-Dihydroxy-5-(methylthio)pent-1-en-3-one + Orthophosphate (R07395, EC 3.1.3.77). Catalysed by enolase-phosphatase E1: enoph1 (117476553).
10) 1,2-Dihydroxy-5-(methylthio)pent-1-en-3-one => 4-Methylthio-2-oxobutanoic acid. 1,2-Dihydroxy-5-(methylthio)pent-1-en-3-one + Oxygen <=> 4-Methylthio-2-oxobutanoic acid + Formate (R07364, EC 1.13.11.54). Catalysed by 1,2-dihydroxy-3-keto-5-methylthiopentene dioxygenase: 117481432, adi1 (117477650).
11) 4-Methylthio-2-oxobutanoic acid => L-Methionine. 4-Methylthio-2-oxobutanoic acid + L-Glutamate <=> L-Methionine + 2-Oxoglutarate (R07396, EC 2.6.1.5). Catalysed by tyrosine aminotransferase: tat (117484409).

[Reaction sequence 2]
1) L-Methionine => S-Adenosyl-L-methionine. Reaction R00177 (mat2ab, 117474113, mat1a, mat2aa, mat2al), as in step 1 of reaction sequence 1.
2) S-Adenosyl-L-methionine => S-Adenosyl-L-homocysteine. S-Adenosyl-L-methionine + DNA cytosine <=> S-Adenosyl-L-homocysteine + 5-Methylcytosine in DNA (R04858, EC 2.1.1.37). Catalysed by DNA (cytosine-5)-methyltransferase 1: dnmt1 (117492631); DNA (cytosine-5)-methyltransferase 3: 117486998, dnmt3ab (117493892); DNA (cytosine-5)-methyltransferase 3B: 117483700, 117483412, dnmt3bb.1 (117483462).
3) S-Adenosyl-L-homocysteine => L-Homocysteine. S-Adenosyl-L-homocysteine + H2O <=> Adenosine + L-Homocysteine (R00192, EC 3.13.2.1). Catalysed by adenosylhomocysteinase: 117489985, 117491344, ahcy (117493965), ahcyl1 (117494160), ahcyl2b (117483163).
4) L-Serine + L-Homocysteine => L-Cystathionine. L-Serine + L-Homocysteine <=> L-Cystathionine + H2O (R01290, EC 4.2.1.22). Catalysed by cystathionine beta-synthase: cbsb (117481463), cbsa (117499123).

[Further reactions]
- L-Cystathionine => L-Homocysteine. L-Cystathionine + H2O <=> L-Homocysteine + Ammonia + Pyruvate (R01286, EC 4.4.1.13). Catalysed by kynurenine---oxoglutarate transaminase / cysteine-S-conjugate beta-lyase / glutamine---phenylpyruvate transaminase: 117491025, kyat1 (117476427).
- L-Homocysteine => L-Methionine. 5-Methyltetrahydrofolate + L-Homocysteine <=> Tetrahydrofolate + L-Methionine (R00946, EC 2.1.1.13). Catalysed by 5-methyltetrahydrofolate--homocysteine methyltransferase: mtr (117474127).
- L-Cystathionine <=> L-Cysteine. L-Cystathionine + H2O <=> L-Cysteine + Ammonia + 2-Oxobutanoate (R01001, EC 4.4.1.1). Catalysed by cystathionine gamma-lyase: cth (117495763).
- 4-Methylthio-2-oxobutanoic acid => L-Methionine. L-Methionine + H2O + Oxygen <=> 4-Methylthio-2-oxobutanoic acid + Ammonia + Hydrogen peroxide (R00648, EC 1.4.3.2). Catalysed by L-amino-acid oxidase: 117486838, il4i1 (117468930), 117469869.
- S-Adenosyl-L-methionine => S-Adenosyl-L-homocysteine. S-Adenosyl-L-methionine + Glycine <=> S-Adenosyl-L-homocysteine + Sarcosine (R00367, EC 2.1.1.20). Catalysed by glycine N-methyltransferase: gnmt (117486745).
- S-Adenosylmethioninamine => 5'-Methylthioadenosine. S-Adenosylmethioninamine + Spermidine <=> 5'-Methylthioadenosine + Spermine (R02869, EC 2.5.1.22). Catalysed by spermine synthase: sms (117490220).
- 1,2-Dihydroxy-5-(methylthio)pent-1-en-3-one => 3-(Methylthio)propanoate. 1,2-Dihydroxy-5-(methylthio)pent-1-en-3-one + Oxygen <=> 3-(Methylthio)propanoate + Formate + CO (R07363, EC 1.13.11.53). Catalysed by 1,2-dihydroxy-3-keto-5-methylthiopentene dioxygenase: 117481432, adi1.
- L-Homocysteine => L-Methionine. Betaine + L-Homocysteine <=> N,N-Dimethylglycine + L-Methionine (R02821, EC 2.1.1.5). Catalysed by betaine-homocysteine S-methyltransferase: 117472348, 117475958, bhmt (117476489).
- L-Homocysteine => L-Methionine. S-Methyl-L-methionine + L-Homocysteine <=> 2 L-Methionine (R11063, EC 2.1.1.10). Catalysed by homocysteine S-methyltransferase: zgc:172121 (117497728).
- 2-Oxobutanoate <=> (S)-2-Aminobutanoate. (S)-2-Aminobutanoate + 2-Oxoglutarate <=> 2-Oxobutanoate + L-Glutamate (R10991, EC 2.6.1.42). Catalysed by branched-chain amino acid aminotransferase: bcat2 (117493270).
- (S)-2-Aminobutanoate => gamma-L-Glutamyl-L-2-aminobutyrate. ATP + L-Glutamate + (S)-2-Aminobutanoate <=> ADP + Orthophosphate + gamma-L-Glutamyl-L-2-aminobutyrate (R10993, EC 6.3.2.2). Catalysed by glutamate---cysteine ligase catalytic subunit: gclc (117499467); glutamate---cysteine ligase regulatory subunit: gclm (117497787).
- gamma-L-Glutamyl-L-2-aminobutyrate => Ophthalmate. ATP + gamma-L-Glutamyl-L-2-aminobutyrate + Glycine <=> ADP + Orthophosphate + Ophthalmate (R10994, EC 6.3.2.3). Catalysed by glutathione synthase: gss (117494242).
- 2-Oxobutanoate <=> (S)-2-Aminobutanoate. L-Alanine + 2-Oxobutanoate <=> Pyruvate + (S)-2-Aminobutanoate (R10992, EC 2.6.1.44). Catalysed by alanine-glyoxylate transaminase / (R)-3-amino-2-methylpropionate-pyruvate transaminase: agxt2 (117476341), 117476344.
- L-Cysteine <=> Pyruvate. L-Cysteine + H2O <=> Hydrogen sulfide + Pyruvate + Ammonia (R00782, EC 4.4.1.1, 4.4.1.13). Catalysed by kynurenine---oxoglutarate transaminase / cysteine-S-conjugate beta-lyase / glutamine---phenylpyruvate transaminase: 117491025, kyat1; cystathionine gamma-lyase: cth.
- L-Cysteine => 3-Sulfino-L-alanine. L-Cysteine + Oxygen <=> 3-Sulfino-L-alanine (R00893, EC 1.13.11.20). Catalysed by cysteine dioxygenase: cdo1 (117473105).
- 3-Sulfino-L-alanine => 3-Sulfinylpyruvate. 3-Sulfino-L-alanine + 2-Oxoglutarate <=> 3-Sulfinylpyruvate + L-Glutamate (R02619, EC 2.6.1.1). Catalysed by aspartate aminotransferase, cytoplasmic: got1l1 (117496886), 117482080, got1 (117499511); aspartate aminotransferase, mitochondrial: got2b (117471494).
- Mercaptopyruvate => 3-Mercaptolactate. 3-Mercaptolactate + NAD+ <=> Mercaptopyruvate + NADH + H+ (R03104, EC 1.1.1.27). Catalysed by L-lactate dehydrogenase: ldha (117491622), ldhbb (117494970), ldhba (117483255).
- Mercaptopyruvate => Pyruvate. Mercaptopyruvate + Thioredoxin <=> Hydrogen sulfide + Pyruvate + Thioredoxin disulfide (R03105, EC 2.8.1.2). Catalysed by thiosulfate/3-mercaptopyruvate sulfurtransferase: 117493068, 117493523, 117493524.
- L-Cysteine <=> Mercaptopyruvate. L-Cysteine + 2-Oxoglutarate <=> Mercaptopyruvate + Glutamate (R00896, EC 2.6.1.1). Catalysed by aspartate aminotransferase, cytoplasmic: got1l1, 117482080, got1; aspartate aminotransferase, mitochondrial: got2b.
- L-Cysteate <=> 3-Sulfopyruvate. L-Cysteate + 2-Oxoglutarate <=> 3-Sulfopyruvate + L-Glutamate (R02433, EC 2.6.1.1). Catalysed by aspartate aminotransferase, cytoplasmic: got1l1, 117482080, got1; aspartate aminotransferase, mitochondrial: got2b.
- L-Cystine => Thiocysteine. L-Cystine + H2O <=> Pyruvate + Ammonia + Thiocysteine (R02408, EC 4.4.1.1, 4.4.1.13). Catalysed by kynurenine---oxoglutarate transaminase / cysteine-S-conjugate beta-lyase / glutamine---phenylpyruvate transaminase: 117491025, kyat1; cystathionine gamma-lyase: cth.
- L-Serine => Dehydroalanine. L-Serine <=> Dehydroalanine + H2O (R00590, EC 4.3.1.17). Catalysed by L-serine/L-threonine ammonia-lyase: 117472968, 117486639.
- O-Phospho-L-serine <=> 3-Phosphonooxypyruvate. O-Phospho-L-serine + 2-Oxoglutarate <=> 3-Phosphonooxypyruvate + L-Glutamate (R04173, EC 2.6.1.52). Catalysed by phosphoserine aminotransferase: psat1 (117473152).
- 3-Phosphonooxypyruvate <=> 3-Phospho-D-glycerate. 3-Phospho-D-glycerate + NAD+ <=> 3-Phosphonooxypyruvate + NADH + H+ (R01513, EC 1.1.1.95). Catalysed by D-3-phosphoglycerate dehydrogenase / 2-oxoglutarate reductase: phgdh (117481091).
- (2R)-3-Sulfolactate <=> 3-Sulfopyruvate. (2R)-3-Sulfolactate + NAD+ <=> 3-Sulfopyruvate + NADH + H+ (R07136, EC 1.1.1.37). Catalysed by malate dehydrogenase: mdh1ab (117487269); malate dehydrogenase: mdh2 (117480160).

[Compounds on the reference map, across all species]
S-Adenosyl-L-methionine; S-Adenosyl-L-homocysteine; Pyruvate; L-Alanine; L-Aspartate; Glutathione; Sulfate; L-Serine; L-Methionine; Sulfite; L-Cysteine; 2-Oxobutanoate; L-Homocysteine; 5'-Methylthioadenosine; 3-Phospho-D-glycerate; L-Homoserine; Hydrogen sulfide; Methanethiol; L-Aspartate 4-semialdehyde; L-Cystine; L-Cysteate; 3-Sulfino-L-alanine; D-Cysteine; Mercaptopyruvate; O-Acetyl-L-serine; O-Phospho-L-serine; O-Acetyl-L-homoserine; O-Phospho-L-homoserine; O-Succinyl-L-homoserine; S-Adenosylmethioninamine; 4-Methylthio-2-oxobutanoic acid; 1-Aminocyclopropane-1-carboxylate; L-Homocystine; Thiocysteine; Dehydroalanine; L-Cystathionine; (S)-2-Aminobutanoate; L-Methionine S-oxide; 4-Phospho-L-aspartate; 5-Methylthio-D-ribose; N-Formylmethionine; 3-Phosphonooxypyruvate; S-Inosyl-L-homocysteine; S-Ribosyl-L-homocysteine; S-Methyl-5-thio-D-ribose 1-phosphate; S-Methyl-5-thio-D-ribulose 1-phosphate; Nicotianamine; Aminoacyl-L-methionine; S-Glutathionyl-L-cysteine; 3-Sulfinylpyruvate; 3-Sulfopyruvate; 3-Mercaptolactate; S-Sulfo-L-cysteine; Ethylene; 3-(Methylthio)propanoate; Sulfur dioxide; 1-Deoxy-D-xylulose 5-phosphate; HSO3-; (S)-3-Sulfolactate; (2R)-3-Sulfolactate; 1,2-Dihydroxy-5-(methylthio)pent-1-en-3-one; 2,3-Diketo-5-methylthiopentyl-1-phosphate; 2-Hydroxy-3-keto-5-methylthiopentenyl-1-phosphate; N-Acyl-L-homoserine lactone; 5'-S-Methyl-5'-thioinosine; gamma-L-Glutamyl-L-2-aminobutyrate; Ophthalmate; S-Methyl-1-thio-D-xylulose 5-phosphate

The pathway described above: Cysteine and methionine metabolism - Trematomus bernacchii (emerald rockcod)
KEGG pathway tben00270
Class: Metabolism > Amino acid metabolism

Cysteine and methionine are sulfur-containing amino acids. Cysteine is synthesized from serine through different pathways in different organism groups. In bacteria and plants, cysteine is converted from serine (via acetylserine) by transfer of hydrogen sulfide. In animals, methionine-derived homocysteine is used as sulfur source and its condensation product with serine (cystathionine) is converted to cysteine. Cysteine is metabolized to pyruvate in multiple routes. Methionine is an essential amino acid, which animals cannot synthesize. In bacteria and plants, methionine is synthesized from aspartate. S-Adenosylmethionine (SAM), synthesized from methionine and ATP, is a methyl group donor in many important transfer reactions including DNA methylation for regulation of gene expression. SAM may also be used to regenerate methionine in the methionine salvage pathway.

[Modules complete in this genome]
- Methionine degradation (M00035)
- Methionine salvage pathway (M00034)
- Cysteine biosynthesis, homocysteine + serine => cysteine (M00338)

[Related pathways]
- Glycolysis / Gluconeogenesis; Alanine, aspartate and glutamate metabolism; Glycine, serine and threonine metabolism; Valine, leucine and isoleucine biosynthesis; Taurine and hypotaurine metabolism; Glutathione metabolism; Pyruvate metabolism; Propanoate metabolism; Pantothenate and CoA biosynthesis; Terpenoid backbone biosynthesis; Sulfur metabolism
